One subsystem of AGORA2 Borkfalkia ceftriaxoniphila HDS1380, a genome-scale metabolic model of Borkfalkia ceftriaxoniphila HDS1380, version 2.01: 9 reactions and 4 genes.

1. 1-deoxy-D-xylulose 5-phosphate synthase, EC 4.1.3.37
   Glyceraldehyde 3-phosphate + proton + Pyruvate => Carbon dioxide + 1-deoxy-D-xylulose 5-phosphate  (cytosol)
   Genes: Candidatus_Borkfalki_ceftriaxoniphila_HDS1380.RAST.CDS.945

2. 1-deoxy-D-xylulose reductoisomerase, reversible, EC 1.1.1.267
   1-deoxy-D-xylulose 5-phosphate + proton + Nicotinamide adenine dinucleotide phosphate - reduced <=> 2-C-methyl-D-erythritol 4-phosphate + Nicotinamide adenine dinucleotide phosphate  (cytosol)
   Genes: Candidatus_Borkfalki_ceftriaxoniphila_HDS1380.RAST.CDS.1162

3. 2-C-methyl-D-erythritol 4-phosphate cytidylyltransferase, EC 2.7.7.60
   2-C-methyl-D-erythritol 4-phosphate + CTP + proton => 4-(cytidine 5-diphospho)-2-C-methyl-D-erythritol + Diphosphate  (cytosol)

4. 4-(cytidine 5-diphospho)-2-C-methyl-D-erythritol kinase, EC 2.7.1.148
   4-(cytidine 5-diphospho)-2-C-methyl-D-erythritol + ATP => 2-phospho-4-(cytidine 5-diphospho)-2-C-methyl-D-erythritol + ADP + proton  (cytosol)

5. 2-C-methyl-D-erythritol 2,4-cyclodiphosphate synthase, EC 4.6.1.12
   2-phospho-4-(cytidine 5-diphospho)-2-C-methyl-D-erythritol => 2-C-methyl-D-erythritol 2,4-cyclodiphosphate + CMP  (cytosol)
   Genes: Candidatus_Borkfalki_ceftriaxoniphila_HDS1380.RAST.CDS.1494

6. 2C-methyl-D-erythritol 2,4 cyclodiphosphate dehydratase, EC 1.17.7.1
   2-C-methyl-D-erythritol 2,4-cyclodiphosphate + Nicotinamide adenine dinucleotide - reduced => 1-hydroxy-2-methyl-2-(E)-butenyl 4-diphosphate + Water + Nicotinamide adenine dinucleotide  (cytosol)
   Genes: Candidatus_Borkfalki_ceftriaxoniphila_HDS1380.RAST.CDS.2105

7. 1-hydroxy-2-methyl-2-(E)-butenyl 4-diphosphate reductase (dmpp), EC 1.17.1.2
   1-hydroxy-2-methyl-2-(E)-butenyl 4-diphosphate + proton + Nicotinamide adenine dinucleotide - reduced => Dimethylallyl diphosphate + Water + Nicotinamide adenine dinucleotide  (cytosol)

8. prenyl transferase, EC 2.5.1.30
   Farnesyl diphosphate + 4 Isopentenyl diphosphate => all-trans-Heptaprenyl diphosphate + 4 Diphosphate  (cytosol)

9. all-trans-Heptaprenyltransferase, EC 2.5.1.90
   all-trans-Heptaprenyl diphosphate + Isopentenyl diphosphate => all-trans-Octaprenyl diphosphate + Diphosphate  (cytosol)

Genes: Candidatus_Borkfalki_ceftriaxoniphila_HDS1380.RAST.CDS.1162, Candidatus_Borkfalki_ceftriaxoniphila_HDS1380.RAST.CDS.945, Candidatus_Borkfalki_ceftriaxoniphila_HDS1380.RAST.CDS.2105, Candidatus_Borkfalki_ceftriaxoniphila_HDS1380.RAST.CDS.1494

Subsystem: Terpenoid backbone biosynthesis